Organism: Marchantia polymorpha
Source: MapMan bin assignment (PLAZA 5.0)

Protein factor (1):
Mapoly0026s0023

Protein factor (1):
Mapoly0111s0002

Protein factor (1):
Mapoly0014s0207

Protein factor (1):
Mapoly0061s0070

MapMan bin: RNA processing > pre-mRNA splicing > U2-type-intron-specific major spliceosome > U4/U6 U5 small nuclear ribonucleoprotein particle (snRNP)
Identifier: 16.2.1.5
Parent bin: RNA processing > pre-mRNA splicing > U2-type-intron-specific major spliceosome
Child terms with annotated genes: RNA processing > pre-mRNA splicing > U2-type-intron-specific major spliceosome > U4/U6 U5 small nuclear ribonucleoprotein particle (snRNP) > protein factor (snRNP27) (1); RNA processing > pre-mRNA splicing > U2-type-intron-specific major spliceosome > U4/U6 U5 small nuclear ribonucleoprotein particle (snRNP) > protein factor (SNU23) (1); RNA processing > pre-mRNA splicing > U2-type-intron-specific major spliceosome > U4/U6 U5 small nuclear ribonucleoprotein particle (snRNP) > protein factor (PRPF3) (1); RNA processing > pre-mRNA splicing > U2-type-intron-specific major spliceosome > U4/U6 U5 small nuclear ribonucleoprotein particle (snRNP) > protein factor (USP39) (1)
